Gut microbiome atlas model msp_1048: Thiamine metabolism
Organism: unclassified Lachnoclostridium (metagenomic species pangenome msp_1048)
11 reactions.
The model file names no subsystems; reactions are grouped by the subsystem or pathway that their identifiers have in BiGG, VMH, KEGG or MetaCyc, so a group may be only a fragment of its pathway.

1. ATP:4-amino-5-hydroxymethyl-2-methylpyrimidine 5-phosphotransferase (rxn02484), EC 2.7.1.49
   ATP + Toxopyrimidine → ADP + 4-Amino-5-phosphomethyl-2-methylpyrimidine  (cytosol)

2. ATP:4-amino-2-methyl-5-phosphomethylpyrimidine phosphotransferase (rxn03108), EC 2.7.4.7
   ATP + 4-Amino-5-phosphomethyl-2-methylpyrimidine ⇌ ADP + 4-Amino-2-methyl-5-diphosphomethylpyrimidine  (cytosol)

3. 2-Methyl-4-amino-5-hydroxymethylpyrimidine-diphosphate:4-methyl-5- (rxn02305), EC 2.5.1.3
   H+ + 4-Methyl-5--2-phosphoethyl-thiazole + 4-Amino-2-methyl-5-diphosphomethylpyrimidine ⇌ PPi + Thiamine phosphate  (cytosol)

4. thiamin phosphatase, extracellular (rxn01539), EC 3.1.3.-, 3.1.3.2
   H2O + Thiamine phosphate → Phosphate + H+ + Thiamin  (cytosol)

5. ATP:thiamin pyrophosphotransferase (rxn00440), EC 2.7.6.2
   ATP + Thiamin → AMP + TPP  (cytosol)

6. Thiamin diphosphate phosphohydrolase (rxn00436), EC 3.6.1.15
   H2O + TPP → Phosphate + H+ + Thiamine phosphate  (cytosol)

7. ATP:thiamin pyrophosphotransferase (rxn00437), EC 2.7.4.15, 2.7.6.2
   ATP + TPP ⇌ ADP + Thiamin triphosphate  (cytosol)

8. ATP:thiamine phosphotransferase (rxn01538), EC 2.7.1.89
   ATP + Thiamin → ADP + Thiamine phosphate  (cytosol)

9. ATP:4-methyl-5-(2-hydroxyethyl)-thiazole 2-phosphotransferase (rxn03075), EC 2.7.1.50
   ATP + 4-Methyl-5--2-hydroxyethyl-thiazole → ADP + 4-Methyl-5--2-phosphoethyl-thiazole  (cytosol)

10. 1-Deoxy-D-xylulose-5-phosphate pyruvate-lyase (carboxylating) (rxn03909), EC 2.2.1.7
   Pyruvate + H+ + Glyceraldehyde3-phosphate → CO2 + 1-deoxy-D-xylulose5-phosphate  (cytosol)

11. L-cysteine:[ThiI] sulfurtransferase (rxn07292), EC 2.8.1.7
   L-Cysteine + C15811 ⇌ L-Alanine + C15812  (cytosol)